Organism: Acholeplasma brassicae. Proteins placed by automatic annotation (unreviewed entries).

Sub-pathway: FMN from riboflavin (ATP route)
Step 1 of 1: riboflavin kinase (EC 2.7.1.26); FAD synthase (EC 2.7.7.2). Genes: ribF (BN85308970, U4KRP5)
  riboflavin + ATP = FMN + ADP + H(+) [RHEA:14357]
  FMN + ATP + H(+) = FAD + diphosphate [RHEA:17237]

Pathway: FMN biosynthesis (cofactor biosynthesis) in Acholeplasma brassicae.
